Organism: Oryza sativa Kitaake
Source: MapMan bin assignment (PLAZA 5.0)

Genes assigned to this bin (1):
- OsKitaake03g283600

MapMan bin: Nucleotide metabolism > deoxynucleotides > catabolism > deoxyuridine triphosphatase (DUT)
Identifier: 6.3.3.2
Parent bin: Nucleotide metabolism > deoxynucleotides > catabolism
